Folate biosynthesis in Mycobacterium sherrisii
Subsystem of 243061.5 (emmamglass/ProbioticsAndWomensHealth), a genome-scale metabolic model of Mycobacterium sherrisii. It holds 14 reactions and 17 genes.
The model file names no subsystems; reactions are grouped by the subsystem or pathway that their identifiers have in BiGG, VMH, KEGG or MetaCyc, so a group may be only a fragment of its pathway.
Identifiers like mfj:MFLOJ_35200 are KEGG genes, often of other species, which seem to stand in for this genome's matching genes.

1. Aminodeoxychorismate Synthase (rxn20499_c), EC 2.6.1.85
   L-Glutamine + Chorismate <-> L-Glutamate + ADC  (cytosol)
   Genes: mfj:MFLOJ_35200 or mfj:MFLOJ_46340 or rha:RHA1_ro06665

2. 7,8-dihydrofolate synthetase (rxn19488_c), EC 6.3.2.12, 6.3.2.17
   ATP + L-Glutamate + Dihydropteroate -> ADP + Phosphate + H+ + Dihydrofolate  (cytosol)
   Genes: mfj:MFLOJ_52330

3. Aminodeoxychorismate Lyase (rxn19071_c), EC 4.1.3.38
   ADC -> ABEE + Pyruvate + H+  (cytosol)
   Genes: mfj:MFLOJ_42480

4. (2-amino-4-hydroxy-7,8-dihydropteridin-6-yl)methyl-diphosphate:4-aminobenzoate 2-amino-4-hydroxydihydropteridine-6-methenyltransferase (rxn30380_c), EC 2.5.1.15
   2-Amino-4-hydroxy-6-hydroxymethyl-7-8-dihydropteridinediphosphate + ABEE -> Dihydropteroate + PPi  (cytosol)
   Genes: mfj:MFLOJ_40190 or mpa:MAP_2570c

5. 2-Amino-4-hydroxy-6-hydroxymethyl-7,8-dihydropteridine:4- (rxn30369_c), EC 2.5.1.15
   ABEE + 6-hydroxymethyl dihydropterin <-> H2O + Dihydropteroate  (cytosol)
   Genes: mfj:MFLOJ_40190 or mpa:MAP_2570c

6. Gtp 8,9-Hydrolase (rxn00302_c), EC 3.5.4.16
   H2O + GTP -> Formamidopyrimidine nucleoside triphosphate + H+  (cytosol)
   Genes: fnf:BSQ88_09570 or mfj:MFLOJ_40180

7. Formamidopyrimidine Nucleoside Triphosphate Amidohydrolase (rxn03419_c), EC 3.5.4.16
   H2O + Formamidopyrimidine nucleoside triphosphate <-> 2,5-Diaminopyrimidine nucleoside triphosphate + Formate + H+  (cytosol)
   Genes: fnf:BSQ88_09570 or mfj:MFLOJ_40180

8. 2,5-Diaminopyrimidine Nucleoside Triphosphate Mutase (rxn03421_c), EC 3.5.4.16
   2,5-Diaminopyrimidine nucleoside triphosphate <-> 2,5-Diamino-6-(5'-triphosphoryl-3',4'-trihydroxy-2'-oxopentyl)- amino-4-oxopyrimidine  (cytosol)
   Genes: fnf:BSQ88_09570 or mfj:MFLOJ_40180

9. 2-Amino-4-Hydroxy-6-(Erythro-1,2,3-Trihydroxypropyl) Dihydropteridine Triphosphate Hydrolase (rxn03174_c), EC 3.5.4.16
   2,5-Diamino-6-(5'-triphosphoryl-3',4'-trihydroxy-2'-oxopentyl)- amino-4-oxopyrimidine -> H2O + 7,8-Dihydroneopterin 3'-triphosphate  (cytosol)
   Genes: fnf:BSQ88_09570 or mfj:MFLOJ_40180

10. 2-Amino-4-Hydroxy-6-(Erythro-1,2,3-Trihydroxypropyl) Dihydropteridine Triphosphate Phosphohydrolase (Alkaline Optimum) (rxn03167_c), EC 3.1.3.1
   7,8-Dihydroneopterin 3'-triphosphate + 3 H2O -> Dihydroneopterin + 3 Phosphate + 2 H+  (cytosol)
   Genes: llm:llmg_1854 or bac:BamMC406_4384

11. Dihydroneopterin Aldolase (rxn30368_c), EC 4.1.2.25
   Dihydroneopterin <-> Glycolaldehyde + 6-hydroxymethyl dihydropterin  (cytosol)
   Genes: mhad:B586_04245

12. 2-amino-4-hydroxy-6-hydroxymethyldihydropteridine diphosphokinase (rxn30396_c), EC 2.7.6.3
   ATP + 6-hydroxymethyl dihydropterin <-> AMP + 2 H+ + 2-Amino-4-hydroxy-6-hydroxymethyl-7-8-dihydropteridinediphosphate  (cytosol)
   Genes: mfj:MFLOJ_40210

13. Dihydroneopterin triphosphate pyrophosphatase (rxn03173_c), EC 3.6.1.-, 3.6.1.67
   H2O + 7,8-Dihydroneopterin 3'-triphosphate -> Dihydroneopterin phosphate + PPi + H+  (cytosol)
   Genes: nel:NELON_06410

14. Molybdenum Cofactor Biosynthesis Protein 1 (rxn24829_c), EC 4.1.99.18
   H2O + GTP -> 8-amino-2,12,12-trihydroxy-4,4a,5a,6,9,10,11,11a,12,12a-decahydro-[1,3,2]dioxaphosphinino[4',5':5,6]pyrano[3,2-g]pteridine 2-oxide + PPi + H+  (cytosol)
   Genes: mtuh:I917_06110 or kin:AB182_17335 or mfj:MFLOJ_44410